# Arginine and proline metabolism - Providencia zhijiangensis
KEGG pathway pzj00330
Organism: Providencia zhijiangensis (Prokaryotes > Bacteria > Enterobacteria > Providencia)
Genes are placed on KEGG's reference pathway by orthology. The organism may not use every step.
Only part of this genome's gene assignments is listed here.
Class: Metabolism > Amino acid metabolism

## Proline biosynthesis, glutamate => proline (module M00015, complete in this genome)
(1) L-Glutamate => L-Glutamyl 5-phosphate. ATP + L-Glutamate <=> ADP + L-Glutamyl 5-phosphate (R00239, EC 2.7.2.11). Catalysed by glutamate 5-kinase: proB (QS795_004085).
(2) L-Glutamyl 5-phosphate => L-Glutamate 5-semialdehyde. L-Glutamate 5-semialdehyde + Orthophosphate + NADP+ <=> L-Glutamyl 5-phosphate + NADPH + H+ (R03313, EC 1.2.1.41). Catalysed by glutamate-5-semialdehyde dehydrogenase: proA (QS795_004090).
(3) L-Glutamate 5-semialdehyde <=> (S)-1-Pyrroline-5-carboxylate. L-Glutamate 5-semialdehyde <=> (S)-1-Pyrroline-5-carboxylate + H2O (R03314). Non-enzymatic.
(4) (S)-1-Pyrroline-5-carboxylate <=> L-Proline. L-Proline + NADP+ <=> (S)-1-Pyrroline-5-carboxylate + NADPH + H+ (R01251, EC 1.5.1.2). Catalysed by pyrroline-5-carboxylate reductase: proC (QS795_003930).

## Proline degradation, proline => glutamate (module M00970, complete in this genome)
(1) L-Proline => (S)-1-Pyrroline-5-carboxylate. L-Proline + Quinone <=> (S)-1-Pyrroline-5-carboxylate + Hydroquinone (R01253, EC 1.5.5.2). Catalysed by RHH-type transcriptional regulator, proline utilization regulon repressor / proline dehydrogenase / delta 1-pyrroline-5-carboxylate dehydrogenase: putA (QS795_006095).
(2) (S)-1-Pyrroline-5-carboxylate <=> L-Glutamate 5-semialdehyde. L-Glutamate 5-semialdehyde <=> (S)-1-Pyrroline-5-carboxylate + H2O (R03314). Non-enzymatic.
(3) L-Glutamate 5-semialdehyde => L-Glutamate. L-Glutamate 5-semialdehyde + NADP+ + H2O <=> L-Glutamate + NADPH + H+ (R13148, EC 1.2.1.88). Catalysed by RHH-type transcriptional regulator, proline utilization regulon repressor / proline dehydrogenase / delta 1-pyrroline-5-carboxylate dehydrogenase: putA.

## Polyamine biosynthesis, arginine => agmatine => putrescine => spermidine (module M00133, partly present)
(1) L-Arginine => Agmatine. L-Arginine <=> Agmatine + CO2 (R00566, EC 4.1.1.19). Catalysed by arginine decarboxylase: adiA (QS795_001430); arginine decarboxylase: speA (QS795_012540).
(2) Agmatine => Putrescine. Agmatine + H2O <=> Putrescine + Urea (R01157, EC 3.5.3.11). Catalysed by agmatinase: speB (QS795_012500).
(3) New starting compound: S-Adenosyl-L-methionine => S-Adenosylmethioninamine. Reaction R00178.
(4) S-Adenosylmethioninamine + Putrescine => Spermidine. Reaction R01920.

## Further reactions
(S)-1-Pyrroline-5-carboxylate <=> L-Proline. L-Proline + NAD+ <=> (S)-1-Pyrroline-5-carboxylate + NADH + H+ (R01248, EC 1.5.1.2). Catalysed by pyrroline-5-carboxylate reductase: proC.
Creatinine => N-Methylhydantoin. Creatinine + H2O <=> N-Methylhydantoin + Ammonia (R02922, EC 3.5.4.21). Catalysed by cytosine/creatinine deaminase: QS795_000670.
L-Glutamate 5-semialdehyde => L-Glutamate. L-Glutamate 5-semialdehyde + NAD+ + H2O <=> L-Glutamate + NADH + H+ (R00245, EC 1.2.1.88). Catalysed by RHH-type transcriptional regulator, proline utilization regulon repressor / proline dehydrogenase / delta 1-pyrroline-5-carboxylate dehydrogenase: putA.
(S)-1-Pyrroline-5-carboxylate => L-Glutamate. (S)-1-Pyrroline-5-carboxylate + NAD+ + 2 H2O <=> L-Glutamate + NADH + H+ (R00707, EC 1.2.1.88). Catalysed by RHH-type transcriptional regulator, proline utilization regulon repressor / proline dehydrogenase / delta 1-pyrroline-5-carboxylate dehydrogenase: putA.
L-1-Pyrroline-3-hydroxy-5-carboxylate => Hydroxyproline. Hydroxyproline + NAD+ <=> L-1-Pyrroline-3-hydroxy-5-carboxylate + NADH + H+ (R03291, EC 1.5.1.2). Catalysed by pyrroline-5-carboxylate reductase: proC.
L-1-Pyrroline-3-hydroxy-5-carboxylate => Hydroxyproline. Hydroxyproline + NADP+ <=> L-1-Pyrroline-3-hydroxy-5-carboxylate + NADPH + H+ (R03293, EC 1.5.1.2). Catalysed by pyrroline-5-carboxylate reductase: proC.
L-4-Hydroxyglutamate semialdehyde => L-erythro-4-Hydroxyglutamate. L-erythro-4-Hydroxyglutamate + NADH + H+ <=> L-4-Hydroxyglutamate semialdehyde + NAD+ + H2O (R05051, EC 1.2.1.88). Catalysed by RHH-type transcriptional regulator, proline utilization regulon repressor / proline dehydrogenase / delta 1-pyrroline-5-carboxylate dehydrogenase: putA.
L-1-Pyrroline-3-hydroxy-5-carboxylate => L-erythro-4-Hydroxyglutamate. L-1-Pyrroline-3-hydroxy-5-carboxylate + NAD+ + 2 H2O <=> L-erythro-4-Hydroxyglutamate + NADH + H+ (R04444, EC 1.2.1.88). Catalysed by RHH-type transcriptional regulator, proline utilization regulon repressor / proline dehydrogenase / delta 1-pyrroline-5-carboxylate dehydrogenase: putA.
L-1-Pyrroline-3-hydroxy-5-carboxylate => L-erythro-4-Hydroxyglutamate. L-1-Pyrroline-3-hydroxy-5-carboxylate + NADP+ + 2 H2O <=> L-erythro-4-Hydroxyglutamate + NADPH + H+ (R04445, EC 1.2.1.88). Catalysed by RHH-type transcriptional regulator, proline utilization regulon repressor / proline dehydrogenase / delta 1-pyrroline-5-carboxylate dehydrogenase: putA.

## Modules complete in this genome
Proline biosynthesis, glutamate => proline (M00015)
Proline degradation, proline => glutamate (M00970)
